One subsystem of 2025493.29 (emmamglass/ProbioticsAndWomensHealth), a genome-scale metabolic model of Blautia hominis: 12 reactions and 17 genes.
The model file names no subsystems; reactions are grouped by the subsystem or pathway that their identifiers have in BiGG, VMH, KEGG or MetaCyc, so a group may be only a fragment of its pathway.
Gene identifiers with a prefix, such as byl:A4V09_20285, appear to be sequence matches in KEGG and can belong to other species.

1. SN38 glucuronide glucuronosohydrolase, EC 3.2.1.31
   SN-38G + H2O <=> SN-38 + beta-D-Glucuronic acid  (cytosol)
   Genes: byl:A4V09_20285

2. 5-fluorouridine:phosphate alpha-D-ribosyltransferase, EC 2.4.2.3
   5-FU + Ribose 1-phosphate => 5-Fluorouridine + Phosphate  (cytosol)
   Genes: bpro:PMF13cell1_05101 or spoa:EQM13_03920 or bpro:PMF13cell1_03274

3. ATP:5-fluorouridine 5'-phosphotransferase, EC 2.7.1.48
   ATP + 5-Fluorouridine <=> 5-Fluorouridine monophosphate + ADP + H+  (cytosol)
   Genes: bpro:PMF13cell1_05434 or byl:A4V09_04850

4. 5'-deoxy-5-fluorocytidine aminohydrolase, EC 3.5.4.5
   5'-Deoxy-5-fluorocytidine + H2O + H+ <=> Doxifluridine + NH3  (cytosol)
   Genes: dau:Daud_2046 or bpro:PMF13cell1_05094

5. 5,6-dihydro-5-fluorouracil amidohydrolase, EC 3.5.2.2
   5-Fluorodihydrouracil + H2O <=> 2-Fluoro-3-ureidopropionic acid + H+  (cytosol)
   Genes: byl:A4V09_12435

6. 6-Methylthiopurine 5'-Monophosphate Ribonucleotide:Diphosphate Phospho-D-Ribosyltransferase, EC 2.4.2.8
   6-Methylmercaptopurine + PRPP <=> 6-Methylthioinosine-5'-monophosphate + PPi + H+  (cytosol)
   Genes: bpro:PMF13cell1_02492

7. 6-Thioinosine 5'-Monophosphate:Diphosphate Phospho-D-Ribosyltransferase, EC 2.4.2.8
   Mercaptopurine + PRPP <=> 6-Thioinosine 5'-monophosphate + PPi + H+  (cytosol)
   Genes: bpro:PMF13cell1_02492

8. 6-thioinosine 5'-monophosphate:NAD+ oxidoreductase, EC 1.1.1.205
   6-Thioinosine 5'-monophosphate + H2O + NAD <=> 6-Thioxanthine 5'-monophosphate + NADH + H+  (cytosol)
   Genes: byl:A4V09_04230 or mka:MK1600 or bpro:PMF13cell1_02097

9. 6-Thioxanthine 5'-Monophosphate:L-Glutamine Amido-Ligase (Amp-Forming), EC 6.3.5.2
   H2O + ATP + L-Glutamine + 6-Thioxanthine 5'-monophosphate <=> 6-Thioguanosine monophosphate + PPi + AMP + L-Glutamate + 3 H+  (cytosol)
   Genes: bpro:PMF13cell1_01020 or bpro:PMF13cell1_01017 or chv:CHELV3228_0390

10. 6-Thioguanosine Monophosphate:Diphosphate Phospho-D-Ribosyltransferase, EC 2.4.2.8
   Thioguanine + PRPP <=> PPi + H+ + 6-Thioguanosine monophosphate  (cytosol)
   Genes: bpro:PMF13cell1_02492

11. acetyl-CoA:acetylhydrazine N-acetyltransferase, EC 2.3.1.5
   Acetylhydrazine + Acetyl-CoA => Diacetylhydrazine + CoA  (cytosol)
   Genes: pow:IJ21_44790

12. acetyl-CoA: isoniazid N-acetyltransferase, EC 2.3.1.5
   Isoniazid + Acetyl-CoA => N-Acetylisoniazid + CoA  (cytosol)
   Genes: pow:IJ21_44790

Genes: byl:A4V09_04230, mka:MK1600, bpro:PMF13cell1_02097, byl:A4V09_20285, bpro:PMF13cell1_05101, spoa:EQM13_03920, bpro:PMF13cell1_03274, bpro:PMF13cell1_05434, byl:A4V09_04850, bpro:PMF13cell1_01020, bpro:PMF13cell1_01017, chv:CHELV3228_0390, dau:Daud_2046, bpro:PMF13cell1_05094, byl:A4V09_12435, bpro:PMF13cell1_02492, pow:IJ21_44790

Subsystem: Drug metabolism - other enzymes